Organism: Brevibacterium aurantiacum SMQ-1335, genome GCF_001729525.1 (Actinomycetota); 4 of 8 orthologous groups of one pathway present.

- PlsC, 1-acyl-sn-glycerol-3-phosphate acyltransferase (COG0204; EC 2.3.1.51): BLSMQ_RS07840 (WP_069599939.1, 190 aa), BLSMQ_RS09980 (WP_035279411.1, 259 aa), BLSMQ_RS13165 (WP_069600473.1, 262 aa), BLSMQ_RS15165 (WP_069600718.1, 381 aa)
  a 1-acyl-sn-glycero-3-phosphate + an acyl-CoA = a 1,2-diacyl-sn-glycero-3-phosphate + CoA
- CdsA, CDP-diglyceride synthetase (COG0575; EC 2.7.7.41): BLSMQ_RS12920 (WP_083248773.1, 340 aa)
  a 1,2-diacyl-sn-glycero-3-phosphate + CTP + H(+) = a CDP-1,2-diacyl-sn-glycerol + diphosphate
- Cls, Phosphatidylserine/phosphatidylglycerophosphate/cardiolipin synthase (COG1502; EC 2.7.8.8): BLSMQ_RS04830 (WP_069599669.1, 492 aa), BLSMQ_RS07130 (WP_009884914.1, 418 aa), BLSMQ_RS17960 (WP_069601052.1, 498 aa)
  a CDP-1,2-diacyl-sn-glycerol + L-serine = a 1,2-diacyl-sn-glycero-3-phospho-L-serine + CMP + H(+)
- PgsA, Phosphatidylglycerophosphate synthase (COG0558; EC 2.7.8.5): BLSMQ_RS12610 (WP_069600405.1, 234 aa), BLSMQ_RS15485 (WP_083248818.1, 284 aa)
  a CDP-1,2-diacyl-sn-glycerol + sn-glycerol 3-phosphate = a 1,2-diacyl-sn-glycero-3-phospho-(1'-sn-glycero-3'-phosphate) + CMP + H(+)
Not found in this genome: PlsB (COG2937), Psd (COG0688), PgpA (COG1267), PgpB (COG0671)

Pathway or system: Phospholipid biosynthesis.
